Organism: Prochlorothrix hollandica PCC 9006 = CALU 1027. Proteins placed by automatic annotation (unreviewed entries).

Sub-pathway: malonyl-CoA from acetyl-CoA
Step 1 of 1: biotin carboxylase (EC 6.3.4.14). Genes: PROH_13350 (A0A0M2PW05)
  N(6)-biotinyl-L-lysyl-[protein] + hydrogencarbonate + ATP = N(6)-carboxybiotinyl-L-lysyl-[protein] + ADP + phosphate + H(+) [RHEA:13501]
Step 1 of 1: acetyl-CoA carboxytransferase (EC 2.1.3.15). Genes: accA (PROH_14330, A0A0M2PS85), accD (PROH_03645, A0A0M2PZ16)
  N(6)-carboxybiotinyl-L-lysyl-[protein] + acetyl-CoA = N(6)-biotinyl-L-lysyl-[protein] + malonyl-CoA [RHEA:54728]

Pathway: malonyl-CoA biosynthesis (lipid metabolism) in Prochlorothrix hollandica PCC 9006 = CALU 1027.
